A KEGG organism pathway
Organism: Qipengyuania citrea (Prokaryotes > Bacteria > Alphaproteobacteria > Qipengyuania)
Projected from a reference pathway through KEGG orthologs, so not all of it need apply to this organism.

Reactions
L-Glutamate => L-Glutamyl 5-phosphate. ATP + L-Glutamate <=> ADP + L-Glutamyl 5-phosphate (R00239, EC 2.7.2.11). Catalysed by glutamate 5-kinase: proB (NCF85_07160), proB (NCF85_09865).
L-Glutamyl 5-phosphate => L-Glutamate 5-semialdehyde. L-Glutamate 5-semialdehyde + Orthophosphate + NADP+ <=> L-Glutamyl 5-phosphate + NADPH + H+ (R03313, EC 1.2.1.41). Catalysed by glutamate-5-semialdehyde dehydrogenase: NCF85_07170.

The pathway described above: Carbapenem biosynthesis - Qipengyuania citrea
KEGG pathway qci00332
Class: Metabolism > Biosynthesis of other secondary metabolites
